# Nitrogen metabolism - Aurantimicrobium sp. MWH-Uga1
KEGG pathway auw00910
Organism: Aurantimicrobium sp. MWH-Uga1 (Prokaryotes > Bacteria > Actinomycetota > Aurantimicrobium)
Projected from a reference pathway through KEGG orthologs, so not all of it need apply to this organism.
Class: Metabolism > Energy metabolism

## Reactions
  Ammonia => L-Glutamine. ATP + L-Glutamate + Ammonia <=> ADP + Orthophosphate + L-Glutamine (R00253, EC 6.3.1.2). Catalysed by glutamine synthetase: glnT (AURUGA1_00554), glnA_1 (AURUGA1_00925), glnA2 (AURUGA1_00927), glnA_2 (AURUGA1_01416), glnA_3 (AURUGA1_01421).
  L-Glutamate <=> Ammonia. L-Glutamate + NADP+ + H2O <=> 2-Oxoglutarate + Ammonia + NADPH + H+ (R00248, EC 1.4.1.13). Catalysed by glutamate synthase (NADPH) large chain: gltB_2 (AURUGA1_00835); glutamate synthase (NADPH) small chain: gltB_1 (AURUGA1_00834).
  L-Glutamine => L-Glutamate. 2 L-Glutamate + NADP+ <=> L-Glutamine + 2-Oxoglutarate + NADPH + H+ (R00114, EC 1.4.1.13). Catalysed by glutamate synthase (NADPH) large chain: gltB_2; glutamate synthase (NADPH) small chain: gltB_1.
  CO2 => HCO3-. HCO3- + H+ <=> CO2 + H2O (R10092, EC 4.2.1.1). Catalysed by carbonic anhydrase: cynT (AURUGA1_00425), mtcA1 (AURUGA1_00698).
